Pentose phosphate pathway in Nitrososphaera viennensis EN76

Genome GCF_000698785.1 (Nitrososphaerota); 3 of 8 orthologous groups present.

- Rpe, Ribulose-5-phosphate 3-epimerase (COG0036; EC 5.1.3.1): NVIE_RS15415 (WP_084790723.1, 549 aa)
  D-ribulose 5-phosphate = D-xylulose 5-phosphate
- RpiA, Ribose 5-phosphate isomerase A (COG0120; EC 5.3.1.6): NVIE_RS00800 (WP_227717420.1, 228 aa)
  aldehydo-D-ribose 5-phosphate = D-ribulose 5-phosphate
- TalB, Transaldolase (COG0176; EC 2.2.1.2): NVIE_RS08615 (WP_075054898.1, 221 aa)
  D-sedoheptulose 7-phosphate + D-glyceraldehyde 3-phosphate = D-erythrose 4-phosphate + beta-D-fructose 6-phosphate
Not found in this genome: Zwf (COG0364), Pgl (COG0363), Gnd (COG0362), RpiB (COG0698), TktA (COG0021)
